# Tyrosine metabolism - Anaeromyxobacter paludicola
KEGG pathway apau00350
Organism: Anaeromyxobacter paludicola (Prokaryotes > Bacteria > Myxococcota > Anaeromyxobacter)
Derived from the reference map by orthology, which does not show that the pathway is active here.
Class: Metabolism > Amino acid metabolism

Tyrosine degradation, tyrosine => homogentisate (module M00044, partly present)
1. L-Tyrosine <=> 3-(4-Hydroxyphenyl)pyruvate. L-Tyrosine + 2-Oxoglutarate <=> 3-(4-Hydroxyphenyl)pyruvate + L-Glutamate (R00734, EC 2.6.1.1, 2.6.1.9). Catalysed by aspartate aminotransferase: AMPC_07890; histidinol-phosphate aminotransferase: hisC_1 (AMPC_09510), hisC_2 (AMPC_20480).
2. 3-(4-Hydroxyphenyl)pyruvate => Homogentisate. 3-(4-Hydroxyphenyl)pyruvate + Oxygen <=> Homogentisate + CO2 (R02521, EC 1.13.11.27). Catalysed by 4-hydroxyphenylpyruvate dioxygenase: hppD (AMPC_33480).
3. Homogentisate => 4-Maleylacetoacetate. Homogentisate + Oxygen <=> 4-Maleylacetoacetate (R02519, EC 1.13.11.5). Catalysed by homogentisate 1,2-dioxygenase: AMPC_33490.
4. 4-Maleylacetoacetate => 4-Fumarylacetoacetate. Reaction R03181. No gene is listed for this step.
5. 4-Fumarylacetoacetate => Acetoacetate + Fumarate. Acetoacetate + Fumarate <=> 4-Fumarylacetoacetate + H2O (R01364, EC 3.7.1.2). Catalysed by fumarylacetoacetate (FAA) hydrolase: AMPC_33470.

Further reactions
Succinate semialdehyde => Succinate. Succinate semialdehyde + NAD+ + H2O <=> Succinate + NADH + H+ (R00713, EC 1.2.1.16). Catalysed by succinate-semialdehyde dehydrogenase / glutarate-semialdehyde dehydrogenase: AMPC_37960.
Succinate semialdehyde => Succinate. Succinate semialdehyde + NADP+ + H2O <=> Succinate + NADPH + H+ (R00714, EC 1.2.1.16, 1.2.1.79). Catalysed by succinate-semialdehyde dehydrogenase / glutarate-semialdehyde dehydrogenase: AMPC_37960.
3,4-Dihydroxyphenylethyleneglycol <=> 3,4-Dihydroxymandelaldehyde. 3,4-Dihydroxyphenylethyleneglycol + NAD+ <=> 3,4-Dihydroxymandelaldehyde + NADH + H+ (R04880, EC 1.1.1.1). Catalysed by alcohol dehydrogenase: AMPC_38620.
